EMBL GEMs Actinomyces nasicola KPR 1: Valine, leucine, and isoleucine metabolism
Organism: Actinomyces nasicola KPR 1
15 reactions and 11 genes.
The model file names no subsystems; reactions are grouped by the subsystem or pathway that their identifiers have in BiGG, VMH, KEGG or MetaCyc, so a group may be only a fragment of its pathway.

1. Acetolactate synthase (ACLS), EC 2.2.1.6
   H+ + 2 Pyruvate -> (S)-2-Acetolactate + CO2  (cytosol)
   Genes: WP_092566067.1 and WP_092566069.1

2. Ketol-acid reductoisomerase (2,3-dihydroxy-3-methylbutanoate) (KARA1), EC 1.1.1.86
   (R)-2,3-Dihydroxy-3-methylbutanoate + NADP+ <-> (S)-2-Acetolactate + H+ + NADPH  (cytosol)
   Genes: WP_092566065.1

3. Dihydroxy-acid dehydratase (2,3-dihydroxy-3-methylbutanoate) (DHAD1), EC 4.2.1.9
   (R)-2,3-Dihydroxy-3-methylbutanoate -> 3-Methyl-2-oxobutanoate + H2O  (cytosol)
   Genes: WP_092566057.1

4. 2-isopropylmalate synthase (IPPS), EC 2.3.3.13
   3-Methyl-2-oxobutanoate + Acetyl-CoA + H2O -> 3-Carboxy-3-hydroxy-4-methylpentanoate + CoA + H+  (cytosol)
   Genes: WP_092561591.1

5. 2-isopropylmalate hydratase (IPPMIb), EC 4.2.1.33
   2-Isopropylmaleate + H2O <-> 3-Carboxy-3-hydroxy-4-methylpentanoate  (cytosol)
   Genes: WP_092565214.1 and WP_092565216.1

6. Valine transaminase (VALTA), EC 2.6.1.6
   2-Oxoglutarate + L-Valine <-> 3-Methyl-2-oxobutanoate + L-Glutamate  (cytosol)
   Genes: WP_092561784.1 or WP_092566053.1

7. Isoleucine transaminase (ILETA), EC 2.6.1.42
   2-Oxoglutarate + L-Isoleucine <-> (S)-3-Methyl-2-oxopentanoate + L-Glutamate  (cytosol)
   Genes: WP_092561784.1 or WP_092566053.1

8. Leucine transaminase (LEUTA), EC 2.6.1.67
   2-Oxoglutarate + L-Leucine <-> 4-Methyl-2-oxopentanoate + L-Glutamate  (cytosol)
   Genes: WP_092561784.1 or WP_092566053.1

9. 3-isopropylmalate dehydrogenase (IPMD), EC 1.1.1.85
   3-Carboxy-2-hydroxy-4-methylpentanoate + NAD+ -> 3-Carboxy-4-methyl-2-oxopentanoate + H+ + NADH  (cytosol)
   Genes: WP_092566061.1

10. 2-Oxo-4-methyl-3-carboxypentanoate decarboxylation (OMCDC), EC 1.1.1.85
   3-Carboxy-4-methyl-2-oxopentanoate + H+ -> 4-Methyl-2-oxopentanoate + CO2  (cytosol)
   Genes: none (spontaneous)

11. 3-isopropylmalate dehydratase (IPPMIa), EC 4.2.1.33
   3-Carboxy-2-hydroxy-4-methylpentanoate <-> 2-Isopropylmaleate + H2O  (cytosol)
   Genes: WP_092565214.1 and WP_092565216.1

12. L-threonine deaminase (THRD_L), EC 4.3.1.19
   L-Threonine -> 2-Oxobutanoate + Ammonium  (cytosol)
   Genes: WP_092565769.1

13. 2-aceto-2-hydroxybutanoate synthase (ACHBS), EC 2.2.1.6
   2-Oxobutanoate + H+ + Pyruvate -> (S)-2-Aceto-2-hydroxybutanoate + CO2  (cytosol)

14. Ketol-acid reductoisomerase (2-Acetolactate) (KARA2), EC 1.1.1.86
   (S)-2-Aceto-2-hydroxybutanoate + H+ + NADPH <-> (R)-2,3-Dihydroxy-3-methylpentanoate + NADP+  (cytosol)
   Genes: WP_092566065.1

15. Dihydroxy-acid dehydratase (2,3-dihydroxy-3-methylpentanoate) (DHAD2), EC 4.2.1.9
   (R)-2,3-Dihydroxy-3-methylpentanoate -> (S)-3-Methyl-2-oxopentanoate + H2O  (cytosol)
   Genes: WP_092566057.1

Genes: WP_092566067.1, WP_092566069.1, WP_092566057.1, WP_092561784.1, WP_092566053.1, WP_092566061.1, WP_092565214.1, WP_092565216.1, WP_092561591.1, WP_092566065.1, WP_092565769.1